Glycolysis / Gluconeogenesis in Leuconostoc fallax KCTC 3537
Subsystem of EMBL GEMs Leuconostoc fallax KCTC 3537, a genome-scale metabolic model of Leuconostoc fallax KCTC 3537. It holds 14 reactions and 16 genes.
The model file names no subsystems; reactions are grouped by the subsystem or pathway that their identifiers have in BiGG, VMH, KEGG or MetaCyc, so a group may be only a fragment of its pathway.

- D-Glycerate 2-phosphate ⇌ H2O + Phosphoenolpyruvate in the cytosol. Enolase (EC 4.2.1.11), encoded by WP_010007448.1.
- ADP + H+ + Phosphoenolpyruvate → ATP + Pyruvate in the cytosol. Pyruvate kinase (EC 2.7.1.40), encoded by WP_010008437.1.
- L-Lactate + NAD+ ⇌ H+ + NADH + Pyruvate in the cytosol. L-lactate dehydrogenase (EC 1.1.1.27), encoded by WP_010006737.1.
- NAD+ + Dihydrolipolprotein → H+ + NADH + Lipoylprotein in the cytosol. Glycine-cleavage complex (EC 1.8.1.4), encoded by WP_010007655.1.
- D-Glycerate 2-phosphate ⇌ 3-Phospho-D-glycerate in the cytosol. Phosphoglycerate mutase (EC 5.4.2.12), encoded by WP_010006912.1 or WP_010007154.1 or WP_010007858.1.
- 3-Phospho-D-glycerate + ATP ⇌ 3-Phospho-D-glyceroyl phosphate + ADP in the cytosol. Phosphoglycerate kinase (EC 2.7.2.3), encoded by WP_010007456.1.
- Glyceraldehyde 3-phosphate + NAD+ + Phosphate ⇌ 3-Phospho-D-glyceroyl phosphate + H+ + NADH in the cytosol. Glyceraldehyde-3-phosphate dehydrogenase (EC 1.2.1.59), encoded by WP_010006982.1.
- Dihydroxyacetone phosphate ⇌ Glyceraldehyde 3-phosphate in the cytosol. Triose-phosphate isomerase (EC 5.3.1.1), encoded by WP_010007450.1 or WP_010007456.1 or WP_010007508.1.
- D-Glucose 6-phosphate + H2O → D-Glucose + Phosphate in the cytosol. Glucose-6-phosphate phosphatase (EC 3.1.3.9), encoded by WP_010006843.1 or WP_010008816.1.
- ATP + D-Glucose → ADP + D-Glucose 6-phosphate + H+ in the cytosol. Hexokinase (D-glucose:ATP) (EC 2.7.1.2), encoded by WP_010007353.1.
- D-Glucose 6-phosphate ⇌ D-Fructose 6-phosphate in the cytosol. Glucose-6-phosphate isomerase (EC 5.3.1.9), encoded by WP_010007327.1.
- Glycogen + Phosphate → D-Glucose 1-phosphate in the cytosol. Glycogen phosphorylase, no gene assigned.
- ATP + D-Glucose 1-phosphate + H+ → ADPglucose + Diphosphate in the cytosol. Glucose-1-phosphate adenylyltransferase (EC 2.7.7.27), encoded by WP_010008728.1.
- ADPglucose → ADP + Glycogen + H+ in the cytosol. Glycogen synthase (ADPGlc) (EC 2.4.1.21), no gene assigned.

Genes: WP_010007448.1, WP_010006843.1, WP_010008816.1, WP_010006982.1, WP_010007655.1, WP_010008728.1, WP_010007353.1, WP_010006737.1, WP_010007327.1, WP_010007456.1, WP_010006912.1, WP_010007154.1, WP_010007858.1, WP_010008437.1, WP_010007450.1, WP_010007508.1